Organism: Utricularia gibba
Source: MapMan bin assignment (PLAZA 5.0)

Subunit alpha (1):
unitig_22.g5744

Subunit beta (1):
unitig_736.g22256

MapMan bin: Protein modification > lipidation > Cys-linked prenylation > type-I protein prenyltransferase heterodimer
Identifier: 18.3.2.1
Parent bin: Protein modification > lipidation > Cys-linked prenylation
Child terms with annotated genes: Protein modification > lipidation > Cys-linked prenylation > type-I protein prenyltransferase heterodimer > subunit alpha (1); Protein modification > lipidation > Cys-linked prenylation > type-I protein prenyltransferase heterodimer > subunit beta (1)
